Protein ubiquitination in Ecytonucleospora hepatopenaei

Class: Protein modification. Proteins placed by automatic annotation (unreviewed entries).

Other members. Genes: ltn1 (EHP00_1993, A0A1W0E8G3), bre1 (EHP00_556, A0A1W0E8Q1), UBA1 (EHP00_447, A0A1W0E8Y9)
